Siroheme biosynthesis in Jannaschia aquimarina

Class: Porphyrin-containing compound metabolism. Proteins placed by automatic annotation (unreviewed entries).

Sub-pathway: sirohydrochlorin from precorrin-2
Step 1 of 1: precorrin-2 dehydrogenase (EC 1.3.1.76). Genes: cysG_1 (jaqu_01780, A0A0D1DDI3), cysG_2 (jaqu_33850, A0A0D1EBD8)
  precorrin-2 + NAD(+) = sirohydrochlorin + NADH + 2 H(+) [RHEA:15613]
